MapMan bin: RNA processing > mRNA silencing > miRNA/siRNA methyltransferase (HEN1)
Species: Chara braunii
Database: MapMan bin assignment (PLAZA 5.0)
Identifier: 16.9.3
Parent bin: RNA processing > mRNA silencing

Genes assigned to this bin (1):
- CBR_g29910
